7,8-dihydroneopterin triphosphate biosynthesis in Weissella viridescens

Class: Cofactor biosynthesis. Proteins placed by automatic annotation (unreviewed entries).

Sub-pathway: 7,8-dihydroneopterin triphosphate from GTP
Step 1 of 1: GTP cyclohydrolase I (EC 3.5.4.16). Genes: folE (IV50_GL000162, A0A0R2H258)
  GTP + H2O = 7,8-dihydroneopterin 3'-triphosphate + formate + H(+) [RHEA:17473]
